A KEGG organism pathway
Organism: Lactococcus allomyrinae (Prokaryotes > Bacteria > Bacilli > Lactococcus)
Genes are placed on KEGG's reference pathway by orthology. The organism may not use every step.

[Genes]
* mutS (D7I46_09405): DNA mismatch repair protein MutS [K03555]
* D7I46_06090: endonuclease MutS2 [K07456]
* mutL (D7I46_09395): DNA mismatch repair endonuclease MutL [K03572]
* pcrA (D7I46_03745): DNA helicase PcrA [K03657; EC 5.6.2.4]
* D7I46_05405: exodeoxyribonuclease VII large subunit [K03601; EC 3.1.11.6]
* D7I46_05400: exodeoxyribonuclease VII small subunit [K03602; EC 3.1.11.6]
* recJ (D7I46_00550): single-stranded-DNA-specific exonuclease RecJ [K07462; EC 3.1.-.-]
* ssb (D7I46_08540): single-stranded DNA-binding protein [K03111]
* ssb (D7I46_01040): single-stranded DNA-binding protein [K03111]
* ssb (D7I46_13105): single-stranded DNA-binding protein [K03111]
* ssb (D7I46_01530): single-stranded DNA-binding protein [K03111]
* D7I46_12505: single-stranded DNA-binding protein [K03111]
* D7I46_09305: single-stranded DNA-binding protein [K03111]
* D7I46_12915: single-stranded DNA-binding protein [K03111]
* D7I46_12795: DNA polymerase III subunit alpha [K02337; EC 2.7.7.7]
* D7I46_08920: PolC-type DNA polymerase III [K03763; EC 2.7.7.7]
* dnaN (D7I46_10060): DNA polymerase III subunit beta [K02338; EC 2.7.7.7]
* dnaX (D7I46_09335): DNA polymerase III subunit gamma/tau [K02343; EC 2.7.7.7]
* D7I46_06135: DNA polymerase III subunit delta [K02340; EC 2.7.7.7]
* D7I46_12540: DNA polymerase III subunit delta' [K02341; EC 2.7.7.7]
* D7I46_04660: 3'-5' exonuclease [K02342; EC 2.7.7.7]
* ligA (D7I46_12665): NAD-dependent DNA ligase LigA [K01972; EC 6.5.1.2]

Name of this pathway: Mismatch repair - Lactococcus allomyrinae
KEGG pathway lact03430
Class: Genetic Information Processing > Replication and repair
